A KEGG organism pathway
Organism: Ancylobacter pratisalsi (Prokaryotes > Bacteria > Alphaproteobacteria > Ancylobacter)
Genes are placed on KEGG's reference pathway by orthology. The organism may not use every step.

Genes:
  nudC (G3A50_12460): NAD(+) diphosphatase [K03426; EC 3.6.1.22]
  G3A50_17920: malonyl-CoA decarboxylase [K01578; EC 4.1.1.9]
  G3A50_18565: malonyl-CoA decarboxylase [K01578; EC 4.1.1.9]
  G3A50_04940: FAD-binding oxidoreductase [K00803; EC 2.5.1.26]
  G3A50_03260: aminotransferase class V-fold PLP-dependent enzyme [K00830; EC 2.6.1.44, 2.6.1.45, 2.6.1.51]
  G3A50_18650: NADP-dependent isocitrate dehydrogenase [K00031; EC 1.1.1.42]
  G3A50_04830: hydroxymethylglutaryl-CoA lyase [K01640; EC 4.1.3.4]
  G3A50_18595: hydroxymethylglutaryl-CoA lyase [K01640; EC 4.1.3.4]
  G3A50_20650: catalase family peroxidase [K03781; EC 1.11.1.6]
  G3A50_16150: superoxide dismutase [K04564; EC 1.15.1.1]

This pathway is Peroxisome - Ancylobacter pratisalsi.
KEGG pathway apra04146
Class: Cellular Processes > Transport and catabolism
